Lysine biosynthesis - Pyrodictium delaneyi
KEGG pathway pdl00300
Organism: Pyrodictium delaneyi (Prokaryotes > Archaea > Thermoproteota > Pyrodictium)
Projected from a reference pathway through KEGG orthologs, so not all of it need apply to this organism.
Class: Metabolism > Amino acid metabolism

Lysine biosynthesis, mediated by LysW, 2-aminoadipate => lysine (module M00031, complete in this genome):
(1) L-2-Aminoadipate => LysW-gamma-L-alpha-aminoadipate. L-2-Aminoadipate + alpha-Aminoadipate carrier protein LysW + ATP <=> LysW-gamma-L-alpha-aminoadipate + ADP + Orthophosphate (R09775, EC 6.3.2.43). Catalysed by [lysine-biosynthesis-protein LysW]---L-2-aminoadipate ligase: Pyrde_1837.
(2) LysW-gamma-L-alpha-aminoadipate => LysW-gamma-L-alpha-aminoadipyl 6-phosphate. LysW-gamma-L-alpha-aminoadipate + ATP <=> LysW-gamma-L-alpha-aminoadipyl 6-phosphate + ADP (R09776, EC 2.7.2.17). Catalysed by [amino group carrier protein]-L-2-aminoadipate/L-glutamate 6-kinase: Pyrde_1834.
(3) LysW-gamma-L-alpha-aminoadipyl 6-phosphate => LysW-gamma-L-alpha-aminoadipate 6-semialdehyde. LysW-gamma-L-alpha-aminoadipyl 6-phosphate + NADPH + H+ <=> LysW-gamma-L-alpha-aminoadipate 6-semialdehyde + NADP+ + Orthophosphate (R09777, EC 1.2.1.103). Catalysed by [amino group carrier protein]-6-phospho-L-2-aminoadipate/5-phospho-L-glutamate reductase: Pyrde_1835.
(4) LysW-gamma-L-alpha-aminoadipate 6-semialdehyde => LysW-gamma-L-lysine. LysW-gamma-L-alpha-aminoadipate 6-semialdehyde + L-Glutamate <=> LysW-gamma-L-lysine + 2-Oxoglutarate (R09778, EC 2.6.1.118). Catalysed by [amino-group carrier protein]-gamma-(L-lysyl/L-ornithyl)-L-glutamate aminotransferase: Pyrde_1838.
(5) LysW-gamma-L-lysine => L-Lysine. LysW-gamma-L-lysine + H2O <=> L-Lysine + alpha-Aminoadipate carrier protein LysW (R09779, EC 3.5.1.130). Catalysed by [amino group carrier protein]-lysine/ornithine hydrolase: Pyrde_1839.

Further reactions:
- 2-Oxoadipate <=> L-2-Aminoadipate. L-2-Aminoadipate + 2-Oxoglutarate <=> 2-Oxoadipate + L-Glutamate (R01939, EC 2.6.1.39). Catalysed by 2-aminoadipate transaminase: Pyrde_0142.
- L-Aspartate => 4-Phospho-L-aspartate. ATP + L-Aspartate <=> ADP + 4-Phospho-L-aspartate (R00480, EC 2.7.2.4). Catalysed by aspartate kinase: Pyrde_0377.
- 4-Phospho-L-aspartate => L-Aspartate 4-semialdehyde. L-Aspartate 4-semialdehyde + Orthophosphate + NADP+ <=> 4-Phospho-L-aspartate + NADPH + H+ (R02291, EC 1.2.1.11). Catalysed by aspartate-semialdehyde dehydrogenase: Pyrde_0376.
- N-Succinyl-LL-2,6-diaminoheptanedioate => LL-2,6-Diaminoheptanedioate. N-Succinyl-LL-2,6-diaminoheptanedioate + H2O <=> Succinate + LL-2,6-Diaminoheptanedioate (R02734, EC 3.5.1.18). Catalysed by succinyl-diaminopimelate desuccinylase: Pyrde_0675, Pyrde_1767.
- L-Homoserine <=> L-Aspartate 4-semialdehyde. L-Homoserine + NAD+ <=> L-Aspartate 4-semialdehyde + NADH + H+ (R01773, EC 1.1.1.3). Catalysed by homoserine dehydrogenase: Pyrde_0378.
- L-Homoserine <=> L-Aspartate 4-semialdehyde. L-Homoserine + NADP+ <=> L-Aspartate 4-semialdehyde + NADPH + H+ (R01775, EC 1.1.1.3). Catalysed by homoserine dehydrogenase: Pyrde_0378.

Other genes on the map:
- Pyrde_1836: putative lysine biosynthesis protein LysW [K05826]

Modules complete in this genome:
- Lysine biosynthesis, mediated by LysW, 2-aminoadipate => lysine (M00031)
